Protoheme biosynthesis in Micromonospora craniellae

Class: Porphyrin-containing compound metabolism. Proteins placed by automatic annotation (unreviewed entries).

Member: coproporphyrinogen III oxidase (coproporphyrin-forming) (EC 1.3.3.15). Genes: hemG (D0Q02_03800, A0A372G4I6)
  coproporphyrinogen III + 3 O2 = coproporphyrin III + 3 H2O2 [RHEA:43436]
Member: coproporphyrin ferrochelatase (EC 4.99.1.9). Genes: cpfC (D0Q02_25430, A0A372FSV0)
  Fe-coproporphyrin III + 2 H(+) = coproporphyrin III + Fe(2+) [RHEA:49572]
